D-ribose degradation in Marinibacterium profundimaris

Class: Carbohydrate metabolism. Proteins placed by automatic annotation (unreviewed entries).

Sub-pathway: D-ribose 5-phosphate from beta-D-ribopyranose
Step 2 of 2: ribokinase (EC 2.7.1.15). Genes: rbsK (ATO3_06165, A0A225NVF6)
  D-ribose + ATP = D-ribose 5-phosphate + ADP + H(+) [RHEA:13697]
